DUMP biosynthesis in Flaviflexus salsibiostraticola

Class: Pyrimidine metabolism. Proteins placed by automatic annotation (unreviewed entries).

Sub-pathway: dUMP from dCTP
Step 1 of 1: dCTP deaminase (dUMP-forming) (EC 3.5.4.30). Genes: dcd (EJO69_07745, A0A3Q8WTW4)
  dCTP + 2 H2O = dUMP + NH4(+) + diphosphate [RHEA:19205]
